Organism: Flavobacterium aurantiibacter. Proteins placed by automatic annotation (unreviewed entries).

Sub-pathway: GDP-L-fucose from GDP-alpha-D-mannose
Step 2 of 2: GDP-L-fucose synthase (EC 1.1.1.271). Genes: fcl (CHX27_03080, A0A256A160)
  GDP-beta-L-fucose + NADP(+) = GDP-4-dehydro-alpha-D-rhamnose + NADPH + H(+) [RHEA:18885]

Pathway: GDP-L-fucose biosynthesis via de novo pathway (nucleotide-sugar biosynthesis) in Flavobacterium aurantiibacter.
